Pyridoxine 5'-phosphate biosynthesis in Paraburkholderia bannensis

Class: Cofactor biosynthesis. Proteins placed by automatic annotation (unreviewed entries).

Sub-pathway: pyridoxine 5'-phosphate from D-erythrose 4-phosphate
Step 3 of 5: phosphoserine transaminase (EC 2.6.1.52). Genes: serC (F4827_000211, A0A7W9WQQ2)
  O-phospho-L-serine + 2-oxoglutarate = 3-phosphooxypyruvate + L-glutamate [RHEA:14329]
  4-(phosphooxy)-L-threonine + 2-oxoglutarate = (R)-3-hydroxy-2-oxo-4-phosphooxybutanoate + L-glutamate [RHEA:16573]
Step 4 of 5: 4-hydroxythreonine-4-phosphate dehydrogenase (EC 1.1.1.262). Genes: pdxA (F4827_000567, A0A7W9TSQ0)
  4-(phosphooxy)-L-threonine + NAD(+) = 3-amino-2-oxopropyl phosphate + CO2 + NADH [RHEA:32275]
Step 5 of 5: pyridoxine 5'-phosphate synthase (EC 2.6.99.2). Genes: pdxJ (F4827_000103, A0A7W9TSK6)
  3-amino-2-oxopropyl phosphate + 1-deoxy-D-xylulose 5-phosphate = pyridoxine 5'-phosphate + phosphate + 2 H2O + H(+) [RHEA:15265]
